Clusters of the STRING functional association network
Organism: Chromobacterium violaceum ATCC 12472

Mixed, incl. Peptidyl-serine acetylation, and ATP cone domain: nrdR, CV_RS06240, CV_RS06245, CV_RS06255, ctaQ, CV_RS12520
Mixed, incl. Helix-turn-helix, HxlR type, and Lysozyme inhibitor LprI: CV_RS03465, CV_RS10640, CV_RS10650, CV_RS17180, CV_RS17185
Mostly uncharacterized, incl. Alpha/beta hydrolase family, and Degradation of aromatic compounds: pcaD, CV_1384, CV_RS06765, CV_RS22800, CV_RS06775, CV_RS06780, CV_RS06785, CV_RS14250, CV_2919, CV_RS14290, maoC, CV_RS16200, CV_RS16205, pcaC, CV_RS24190, CV_4140, CV_RS20505, CV_RS20520, CV_RS20525, CV_RS20535, CV_RS20540, CV_RS20550
Mostly uncharacterized, incl. Degradation of aromatic compounds, and YCII-related: pcaD, CV_RS14250, CV_2919, CV_RS14290, maoC, CV_RS16200, CV_RS16205, pcaC, CV_RS24190, CV_4140, CV_RS20505, CV_RS20520, CV_RS20525, CV_RS20535, CV_RS20540, CV_RS20550
Mixed, incl. Degradation of aromatic compounds, and Tautomerase/MIF superfamily: pcaD, CV_RS14250, CV_2919, CV_RS14290, maoC, CV_RS16200, CV_RS16205, pcaC
Mixed, incl. YCII-related, and Hydroxyacylglutathione hydrolase activity: CV_RS20520, CV_RS20525, CV_RS20535, CV_RS20540, CV_RS20550
Mixed, incl. acyl-CoA binding, and MASE1: CV_1384, CV_RS06765, CV_RS22800, CV_RS06775, CV_RS06780, CV_RS06785
Mostly uncharacterized, incl. WYL domain, and ThiF/MoeB/HesA family: mdmC, CV_RS00900, CV_RS00905, CV_RS00910, CV_RS00915, CV_RS21920, CV_RS24105, rlmJ, CV_RS11465, CV_RS21405, CV_RS21410
Mixed, incl. WYL domain, and Class I-like SAM-dependent O-methyltransferase: mdmC, CV_RS00900, CV_RS00905, CV_RS00910, CV_RS00915, CV_RS21920
Mixed, incl. ThiF/MoeB/HesA family, and Bioluminescence: CV_RS24105, rlmJ, CV_RS11465, CV_RS21405, CV_RS21410
Mixed, incl. Fatty acid desaturase, and Uncharacterized M50 metalloprotease, S2P-like: desD, CV_1688, CV_1689, nadR, CV_RS08285, CV_RS08290, CV_RS08295, CV_RS08300, CV_RS08305, CV_RS08310, CV_2451, CV_RS11990
Mixed, incl. PHP domain, and Uncharacterized M50 metalloprotease, S2P-like: CV_RS08285, CV_RS08290, CV_RS08295, CV_RS08300, CV_RS08305
Solute-binding protein family 3/N-terminal domain of MltF, and Amino acid ABC transporter, permease protein, 3-TM domain: CV_RS00455, CV_RS00525, gltL, gltK, gltJ, CV_RS00545, CV_RS21930, CV_0371, CV_RS01790, CV_RS01795, CV_RS01800, CV_RS01805, CV_RS01855, CV_RS02155, CV_RS03385, CV_RS03885, argT, hisQ1, hisM1, hisP, CV_RS05505, glnP, CV_RS06170, CV_RS06175, CV_RS07340, CV_RS07840, CV_RS08035, CV_RS08190, CV_RS09845, CV_RS09850, CV_RS10290, CV_RS11865, CV_RS12040, CV_RS12290, CV_RS13525, CV_RS13740, CV_RS13810, CV_RS14315, CV_RS14320, fliY, CV_RS14605, CV_RS14610, CV_RS14615, CV_RS14835, aotJ, hisQ2, hisM2, CV_RS22285, CV_RS16315, CV_RS16375, CV_RS24415, glnH, CV_RS18805, CV_RS20025, CV_RS20030, CV_RS20940, CV_RS21385
Solute-binding protein family 3/N-terminal domain of MltF, and Amino acid ABC transporter, permease protein, 3-TM domain: CV_RS00455, CV_RS00525, gltL, gltK, gltJ, CV_RS00545, CV_RS21930, CV_RS01855, CV_RS02155, CV_RS03385, CV_RS03885, argT, hisQ1, hisM1, hisP, CV_RS05505, glnP, CV_RS06170, CV_RS06175, CV_RS07340, CV_RS07840, CV_RS08035, CV_RS08190, CV_RS09845, CV_RS09850, CV_RS10290, CV_RS11865, CV_RS12040, CV_RS12290, CV_RS13525, CV_RS13740, CV_RS13810, CV_RS14315, CV_RS14320, fliY, CV_RS14605, CV_RS14610, CV_RS14615, CV_RS14835, aotJ, hisQ2, hisM2, CV_RS22285, CV_RS16315, CV_RS16375, CV_RS24415, glnH, CV_RS20025, CV_RS20030, CV_RS20940, CV_RS21385
DNA replication, synthesis of RNA primer: CV_RS03130, priA, CV_RS22775, ssb, dnaB, dnaG
Ligand-gated channel activity, and Transmembrane transporter activity: CV_RS00455, CV_RS00525, CV_RS21930, CV_RS01855, CV_RS02155, CV_RS03385, CV_RS03885, CV_RS05505, CV_RS07340, CV_RS07840, CV_RS08035, CV_RS08190, CV_RS10290, CV_RS11865, CV_RS12040, CV_RS12290, CV_RS13525, CV_RS13740, CV_RS13810, CV_RS14835, CV_RS22285, CV_RS16315, CV_RS16375, CV_RS24415, glnH, CV_RS20940, CV_RS21385
Ligand-gated channel activity, and Transmembrane transporter activity: CV_RS00455, CV_RS00525, CV_RS01855, CV_RS02155, CV_RS03385, CV_RS03885, CV_RS05505, CV_RS07340, CV_RS07840, CV_RS08035, CV_RS08190, CV_RS11865, CV_RS12290, CV_RS13525, CV_RS13740, CV_RS13810, CV_RS22285, CV_RS16315, CV_RS16375, CV_RS24415, CV_RS21385
Ligand-gated channel activity: CV_RS00455, CV_RS03885, CV_RS07340, CV_RS07840, CV_RS08035, CV_RS11865, CV_RS13740, CV_RS22285, CV_RS16375, CV_RS24415, CV_RS21385
Ligand-gated channel activity: CV_RS00455, CV_RS07840, CV_RS16375, CV_RS24415, CV_RS21385
Bacterial extracellular solute-binding proteins, family 3: CV_RS01855, CV_RS03385, CV_RS05505, CV_RS08190, CV_RS12290, CV_RS13525, CV_RS13810, CV_RS16315
Amino acid ABC transporter, permease protein, 3-TM domain, and Bacterial periplasmic substrate-binding proteins: gltL, gltK, gltJ, CV_RS00545, argT, hisQ1, hisM1, hisP, glnP, CV_RS06170, CV_RS06175, fliY, CV_RS14605, CV_RS14610, CV_RS14615, aotJ, hisQ2, hisM2, CV_RS20025, CV_RS20030
Amino acid ABC transporter, permease protein, 3-TM domain, and Solute-binding protein family 3, conserved site: argT, hisQ1, hisM1, hisP, fliY, CV_RS14605, CV_RS14610, CV_RS14615, aotJ, hisQ2, hisM2, CV_RS20025, CV_RS20030
ABC transporter membrane protein permease protein ArtM/GltK/GlnP/TcyL/YhdX-like, and ABC-type amino acid transporter activity: CV_RS14605, CV_RS14610, CV_RS14615, CV_RS20025, CV_RS20030
ABC transporter membrane protein permease protein ArtM/GltK/GlnP/TcyL/YhdX-like, and ABC-type amino acid transporter activity: gltL, gltK, gltJ, CV_RS00545, glnP, CV_RS06170, CV_RS06175
Mixed, incl. NYN domain, and Acetyltransferase (GNAT) domain: CV_0371, CV_RS01790, CV_RS01795, CV_RS01800, CV_RS01805
DNA polymerase activity: dnaN, holA, dnaE, CV_RS05025, CV_RS06080, rnhA, dnaQ, dnaX, CV_RS13480, holC, holB
Mixed, incl. MetI-like superfamily, and Solute-binding protein family 5: CV_RS03925, potF2, CV_RS05375, dppB, dppC, dppD, dppF, CV_RS05455, CV_RS05735, CV_RS05740, potG, CV_RS06820, CV_RS08230, CV_RS08235, CV_RS08240, CV_RS08245, CV_RS09075, cysA2, CV_RS09085, fbpA, fbpB, CV_RS09315, CV_1956, potF3, potH, potI, CV_RS09645, hbpA, CV_RS09655, CV_RS09660, CV_RS09665, CV_RS13155, CV_RS13160, CV_RS13165, CV_RS13170, CV_RS15520, CV_RS15525, CV_RS15530, tbpA, CV_RS15540, CV_RS15545, CV_RS16900, acpA, CV_RS17425, CV_RS19500, potD, potC, potB, potA, potF1, oppF, oppD, oppC, oppB, CV_RS21485
Mixed, incl. Polyamine transport, and MetI-like superfamily: potF2, CV_RS05455, potG, CV_RS06820, CV_RS08230, CV_RS08235, CV_RS08240, CV_RS08245, CV_RS09075, cysA2, CV_RS09085, fbpA, fbpB, CV_RS09315, potF3, potH, potI, CV_RS15520, CV_RS15525, CV_RS15530, tbpA, CV_RS15540, CV_RS15545, acpA, CV_RS17425, potD, potC, potB, potA, potF1
Mixed, incl. Polyamine transport, and TOBE domain: potF2, potG, CV_RS06820, CV_RS08230, CV_RS08235, CV_RS08240, CV_RS08245, CV_RS09075, cysA2, CV_RS09085, fbpA, fbpB, CV_RS09315, potF3, potH, potI, potD, potC, potB, potA, potF1
Mixed, incl. Polyamine transport, and ABC-type polyamine transporter activity: potF2, potG, CV_RS08230, CV_RS08235, CV_RS08240, CV_RS08245, potF3, potH, potI, potD, potC, potB, potA, potF1
ABC-type polyamine transporter activity, and Polyamine binding: potG, potF3, potH, potI, potD, potC, potB, potA
Bacterial extracellular solute-binding protein, and TOBE domain: potF2, CV_RS08230, CV_RS08235, CV_RS08240, CV_RS08245
DNA polymerase complex: dnaN, holA, dnaE, dnaX, holC, holB
Mixed, incl. Ferric binding protein, and TOBE domain: CV_RS06820, CV_RS09075, cysA2, CV_RS09085, fbpA, fbpB, CV_RS09315
Mixed, incl. Ion channel, and Acid phosphatase, AcpA: CV_RS05455, CV_RS15540, CV_RS15545, acpA, CV_RS17425
Peptide/nickel binding protein, MppA-type, and Oligopeptide/dipeptide ABC transporter, C-terminal: CV_RS03925, CV_RS05375, dppB, dppC, dppD, dppF, hbpA, CV_RS09655, CV_RS09660, CV_RS09665, CV_RS13155, CV_RS13160, CV_RS13165, CV_RS13170, CV_RS16900, CV_RS19500, oppF, oppD, oppC, oppB, CV_RS21485
Oligopeptide/dipeptide ABC transporter, C-terminal, and Peptide/nickel binding protein, MppA-type: CV_RS03925, CV_RS05375, dppB, dppC, dppD, dppF, CV_RS16900, oppF, oppD, oppC, oppB, CV_RS21485
Oligopeptide/dipeptide transporter, C-terminal region, and Solute-binding protein family 5, conserved site: CV_RS05375, dppB, dppC, dppD, dppF
Oligopeptide/dipeptide ABC transporter, C-terminal, and Solute-binding protein family 5, conserved site: oppF, oppD, oppC, oppB, CV_RS21485
ABC transporter type 1, GsiC-like, N-terminal domain, and Oligopeptide/dipeptide transporter, C-terminal region: CV_RS09655, CV_RS09660, CV_RS09665, CV_RS13155, CV_RS13160, CV_RS13165
